UDP-alpha-D-xylose biosynthesis in Ustilago trichophora

Class: Nucleotide-sugar biosynthesis. Proteins placed by automatic annotation (unreviewed entries).

Sub-pathway: UDP-alpha-D-xylose from UDP-alpha-D-glucuronate
Step 1 of 1: UDP-glucuronate decarboxylase (EC 4.1.1.35). Genes: UTRI_03882_B (A0A5C3DZC3), UTRI_03882 (A0A5C3E1K3)
  UDP-alpha-D-glucuronate + H(+) = UDP-alpha-D-xylose + CO2 [RHEA:23916]
